Pathway: Vancomycin resistance - Priestia filamentosa
KEGG pathway beo01502
Organism: Priestia filamentosa (Prokaryotes > Bacteria > Bacilli > Priestia)
The steps and any description are KEGG's general ones. This genome's genes are matched to them by orthology.
Class: Human Diseases > Drug resistance: antimicrobial

Vancomycin (VCM) is a glycopeptide antibiotic agent that inhibits the synthesis of peptidolgycan in the production of bacterial cell walls. It is active in most Gram-positive bacteria and acts by binding to the D-Ala-D-Ala C-terminus of pentapeptide, thus blocking the addition of subunits to the peptidoglycan backbone. The resistance to VCM was first described among enterococci in the late 1980s in Europe. Subsequently, vancomycin-resistant enteococci (VRE) have been observed in many countries. The genes encoding resistance are carried on plasmids that can tranfer themselves from cell to cell and on tranponsons that can jump from plamids to the chromosome. Up to now, at least six resistance operon types are characterized, namely VanA, VanB, VanC, VanD, VanE and VanG. The VanA and VanB operons are detected on plasmids or in the chromosome, whereas the rest are found in the chromosome. In addition, Streptomyces, which is non-pathogenic, non-glycopeptide-producing actinomycete, also shows high-level resistance to VCM. In Streptomyces, novel genes (vanK and vanJ) are characterized with no counterparts found in the resistance clusters of pathogenic bacteria. The expression of vancomycin resistance pathway is induced by the VanS-VanR two component system, and D-Ala-D-Lac or D-Ala-D-Ser dipsipeptides are formed in place of D-Ala-D-Ala dipeptide. Thus, VCM cannot bind to pentadepsipeptide[D-Lac] or pentadepsipeptide[D-Ser]. The D-Ala-D-Lac variation shows high levels of resistance to VCM, especially in VanA type, wheras the D-Ala-D-Ser variation shows low levels of resistance. The modified pepidoglycan can interact with cross-linking enzymes (PBPs), thus cell wall is successfully formed.

Genes
BEH_01370: D-alanine--D-alanine ligase A [K01921; EC 6.3.2.4]
BEH_12465: D-alanine--D-alanine ligase [K01921; EC 6.3.2.4]
BEH_01405: alanine racemase [K01775; EC 5.1.1.1]
BEH_01375: UDP-N-acetylmuramoyl-tripeptide--D-alanyl-D-alanine ligase [K01929; EC 6.3.2.10]
BEH_18640: phospho-N-acetylmuramoyl-pentapeptide-transferase [K01000; EC 2.7.8.13]
BEH_18625: undecaprenyldiphospho-muramoylpentapeptide beta-N-acetylglucosaminyltransferase [K02563; EC 2.4.1.227]
BEH_19370: D-alanyl-D-alanine carboxypeptidase [K07260; EC 3.4.17.14]
